Cysteine and methionine metabolism in uncultured Gardnerella sp.
Subsystem of 293424.15 (emmamglass/bacterialvaginosis_interactions), a genome-scale metabolic model of uncultured Gardnerella sp.. It holds 17 reactions and 14 genes.
The model file names no subsystems; reactions are grouped by the subsystem or pathway that their identifiers have in BiGG, VMH, KEGG or MetaCyc, so a group may be only a fragment of its pathway.
Gene identifiers with a prefix, such as mpl:Mpal_1220, appear to be sequence matches in KEGG and can belong to other species.

1. Serine Acetyltransferase (rxn27109_c), EC 2.3.1.30
   Acetyl-CoA + L-Serine ⇌ CoA + O-Acetyl-L-serine  (cytosol)
   Genes: mpl:Mpal_1220 or gvg:HMPREF0421_21032

2. Cysteine Synthase (rxn32343_c), EC 2.5.1.47, 2.5.1.65
   H2S + O-Acetyl-L-serine → Acetate + L-Cysteine  (cytosol)
   Genes: gvg:HMPREF0421_21031 or pfla:Pflav_073950

3. CGT (rxn34671_c), EC 2.6.1.1, 2.6.1.3
   Mercaptopyruvate + L-Glutamate ⇌ 2-Oxoglutarate + L-Cysteine  (cytosol)
   Genes: tba:TERMP_01282

4. L-Cysteate:2-oxoglutarate aminotransferase (rxn33740_c), EC 2.6.1.1
   L-Cysteate + 2-Oxoglutarate ⇌ 3-Sulfopyruvate + L-Glutamate  (cytosol)
   Genes: tba:TERMP_01282

5. 3-Sulfino-L-Alanine:2-Oxoglutarate Aminotransferase (rxn33295_c), EC 2.6.1.1
   3-Sulfinoalanine + 2-Oxoglutarate ⇌ 3-Sulfinopyruvate + L-Glutamate  (cytosol)
   Genes: tba:TERMP_01282

6. 5'-methylthioadenosine nucleosidase (rxn30734_c), EC 3.2.2.16, 3.2.2.9
   5-Methylthioadenosine + H2O ⇌ 5-Methylthio-D-ribose + Adenine  (cytosol)
   Genes: gva:HMPREF0424_0220

7. S-Adenosyl-L-homocysteine homocysteinylribohydrolase (rxn00143_c), EC 3.2.2.9
   H2O + S-Adenosyl-homocysteine ⇌ S-Ribosylhomocysteine + Adenine  (cytosol)
   Genes: gva:HMPREF0424_0220

8. S-(5-deoxy-D-ribos-5-yl)-L-homocysteine homocysteine-lyase[(4S)-4,5-dihydroxypentan-2,3-dione-forming] (rxn14169_c), EC 4.4.1.21
   S-Ribosylhomocysteine → N-(3-Oxododecanoyl)homoserine lactone + Homocysteine  (cytosol)
   Genes: gva:HMPREF0424_1054

9. 5-Methyltetrahydrofolate:L-homocysteine S-methyltransferase (rxn35345_c), EC 2.1.1.13
   Homocysteine + 5-Methyltetrahydrofolate ⇌ L-Methionine + Tetrahydrofolate  (cytosol)
   Genes: daa:AKL17_2636

10. Methionine Adenosyltransferase (rxn28979_c), EC 2.5.1.6
   H2O + ATP + L-Methionine → Phosphate + PPi + S-Adenosyl-L-methionine + H+  (cytosol)
   Genes: gva:HMPREF0424_0913

11. DNA (cytosine-5-)-methyltransferase (rxn35283_c), EC 2.1.1.37
   S-Adenosyl-L-methionine + DNA cytosine ⇌ S-Adenosyl-homocysteine + DNA 5-methylcytosine + H+  (cytosol)
   Genes: gvh:HMPREF9231_1365 or ank:AnaeK_3948

12. 5-Methyltetrahydropteroyltriglutamate---Homocysteine S-Methyltransferase (rxn35284_c), EC 2.1.1.14
   Homocysteine + 5-Methyltetrahydropteroyltri-L-glutamate → L-Methionine + Tetrahydropteroyltri-L-glutamate  (cytosol)
   Genes: gva:HMPREF0424_0934

13. Homoserine O-Succinyltransferase (rxn33981_c), EC 2.3.1.46
   Succinyl-CoA + L-Homoserine → O-Succinyl-L-homoserine + CoA  (cytosol)
   Genes: gva:HMPREF0424_0141

14. Acetyl-CoA:L-homoserine O-acetyltransferase (rxn01303_c), EC 2.3.1.31
   Acetyl-CoA + L-Homoserine → O-Acetyl-L-homoserine + CoA  (cytosol)
   Genes: gva:HMPREF0424_0141

15. O-Acetyl-L-Homoserine:Hydrogen Sulfide S-(3-Amino-3-Carboxypropyl)Transferase (rxn35281_c), EC 2.5.1.49, 4.2.99.10
   H2S + O-Acetyl-L-homoserine → Acetate + Homocysteine  (cytosol)
   Genes: gva:HMPREF0424_0640

16. 3'-Phosphoadenylyl Sulfate:2-Aminoacrylate C-Sulfotransferase (rxn01759_c)
   3-phosphoadenylylsulfate + H+ + Dehydroalanine ⇌ Adenosine 3-5-bisphosphate + L-Cysteate  (cytosol)

17. L-cysteate bisulfite-lyase (deaminating) (rxn07450_c), EC 4.4.1.25
   H2O + L-Cysteate ⇌ NH3 + Pyruvate + Sulfite  (cytosol)

Genes: gvh:HMPREF9231_1365, ank:AnaeK_3948, gvg:HMPREF0421_21031, pfla:Pflav_073950, mpl:Mpal_1220, gvg:HMPREF0421_21032, daa:AKL17_2636, gva:HMPREF0424_0220, gva:HMPREF0424_0141, gva:HMPREF0424_0913, gva:HMPREF0424_1054, gva:HMPREF0424_0934, tba:TERMP_01282, gva:HMPREF0424_0640